# RNA biosynthesis > organelle machinery > RNA polymerase activities > plastid-encoded RNA polymerase (PEP) complex > core components

Organism: Triticum dicoccoides
Source: MapMan bin assignment (PLAZA 5.0)

RNA biosynthesis > organelle machinery > RNA polymerase activities > plastid-encoded RNA polymerase (PEP) complex > core components > core component RpoA (3):
TRIDC7AG029630, TRIDC1AG019760, TRIDC6AG029030

RNA biosynthesis > organelle machinery > RNA polymerase activities > plastid-encoded RNA polymerase (PEP) complex > core components > core component RpoC1 (1):
- TRIDC7AG033210

Identifier: 15.6.1.2.1
Parent bin: RNA biosynthesis > organelle machinery > RNA polymerase activities > plastid-encoded RNA polymerase (PEP) complex
Child terms with annotated genes: RNA biosynthesis > organelle machinery > RNA polymerase activities > plastid-encoded RNA polymerase (PEP) complex > core components > core component RpoA (3); RNA biosynthesis > organelle machinery > RNA polymerase activities > plastid-encoded RNA polymerase (PEP) complex > core components > core component RpoC1 (1)
